Tetrahydrofolate biosynthesis in Halomonas ventosae

Class: Cofactor biosynthesis. Proteins placed by automatic annotation (unreviewed entries).

Sub-pathway: 2-amino-4-hydroxy-6-hydroxymethyl-7,8-dihydropteridine diphosphate from 7,8-dihydroneopterin triphosphate
Step 3 of 4: dihydroneopterin aldolase (EC 4.1.2.25); 7,8-dihydroneopterin epimerase (EC 5.1.99.8). Genes: BCL64_10615 (A0A2T0VMT9), DFO68_106123 (A0A4R6HNI2)
  7,8-dihydroneopterin = 6-hydroxymethyl-7,8-dihydropterin + glycolaldehyde [RHEA:10540]
  7,8-dihydroneopterin = 7,8-dihydromonapterin [RHEA:45328]

Sub-pathway: 7,8-dihydrofolate from 2-amino-4-hydroxy-6-hydroxymethyl-7,8-dihydropteridine diphosphate and 4-aminobenzoate
Step 1 of 2: dihydropteroate synthase (EC 2.5.1.15). Genes: BCL64_11839 (A0A2T0VDG4)
  (7,8-dihydropterin-6-yl)methyl diphosphate + 4-aminobenzoate = 7,8-dihydropteroate + diphosphate [RHEA:19949]
Step 2 of 2: tetrahydrofolate synthase (EC 6.3.2.17); dihydrofolate synthase (EC 6.3.2.12). Genes: BCL64_10520 (A0A2T0VNQ2), DFO68_101210 (A0A4R6I5V2)
  (6S)-5,6,7,8-tetrahydrofolyl-(gamma-L-Glu)(n) + L-glutamate + ATP = (6S)-5,6,7,8-tetrahydrofolyl-(gamma-L-Glu)(n+1) + ADP + phosphate + H(+) [RHEA:10580]
  7,8-dihydropteroate + L-glutamate + ATP = 7,8-dihydrofolate + ADP + phosphate + H(+) [RHEA:23584]
  (6R)-5,10-methylenetetrahydrofolyl-(gamma-L-Glu)(n) + L-glutamate + ATP = (6R)-5,10-methylenetetrahydrofolyl-(gamma-L-Glu)(n+1) + ADP + phosphate + H(+) [RHEA:51912]
  10-formyltetrahydrofolyl-(gamma-L-Glu)(n) + L-glutamate + ATP = 10-formyltetrahydrofolyl-(gamma-L-Glu)(n+1) + ADP + phosphate + H(+) [RHEA:51904]

Sub-pathway: 5,6,7,8-tetrahydrofolate from 7,8-dihydrofolate
Step 1 of 1: dihydrofolate reductase (EC 1.5.1.3). Genes: BCL64_103198 (A0A2T0VQF8), DFO68_11744 (A0A4R6H7P0)
  (6S)-5,6,7,8-tetrahydrofolate + NADP(+) = 7,8-dihydrofolate + NADPH + H(+) [RHEA:15009]

Not placed at a step:
Other members. Genes: BCL64_11821 (A0A2T0VDF1), BCL64_10616 (A0A2T0VMT4), DFO68_106122 (A0A4R6HNE5), DFO68_102235 (A0A4V3C1S5)
